Protein biosynthesis > mRNA quality control > NGD No-Go Decay > Ribosome-associated Quality Control (RQC) complex > component RQC1
Triticum aestivum, MapMan bin assignment (PLAZA 5.0)

Identifier: 17.3.3.2.2
Parent bin: Protein biosynthesis > mRNA quality control > NGD No-Go Decay > Ribosome-associated Quality Control (RQC) complex

Genes assigned to this bin (3):
- LOC123122178 (transcription factor 25)
- LOC123112686 (transcription factor 25)
- LOC123104415 (transcription factor 25)
